NAD(+) biosynthesis in Comamonas testosteroni

Class: Cofactor biosynthesis. Proteins placed by automatic annotation (unreviewed entries).

Sub-pathway: NAD(+) from deamido-NAD(+) (L-Gln route)
Step 1 of 1: NAD(+) synthase (glutamine-hydrolyzing) (EC 6.3.5.1). Genes: nadE (DZC30_18020, A0A373FBW3), nadE (DZC30_13880, A0A373FJ00), nadE_1 (NCTC10698_00956, A0A8B4RXC7), nadE_2 (NCTC10698_02061, A0A8B4S161)
  deamido-NAD(+) + L-glutamine + ATP + H2O = L-glutamate + AMP + diphosphate + NAD(+) + H(+) [RHEA:24384]

Sub-pathway: iminoaspartate from L-aspartate (dehydrogenase route)
Step 1 of 1: aspartate dehydrogenase (EC 1.4.1.21). Genes: nadX (NCTC10698_00717, A0A8B4S0P2)
  L-aspartate + NADP(+) + H2O = oxaloacetate + NH4(+) + NADPH + H(+) [RHEA:11784]
  L-aspartate + NAD(+) + H2O = oxaloacetate + NH4(+) + NADH + H(+) [RHEA:11788]

Sub-pathway: iminoaspartate from L-aspartate (oxidase route)
Step 1 of 1: L-aspartate oxidase (EC 1.4.3.16). Genes: nadB (DZC30_05445, A0A373FRY7), nadB (NCTC10698_04105, A0A8B4S9T1)
  L-aspartate + O2 = iminosuccinate + H2O2 [RHEA:25876]

Sub-pathway: nicotinate D-ribonucleotide from nicotinate
Step 1 of 1: nicotinate phosphoribosyltransferase (EC 6.3.4.21). Genes: pncB (DZC30_18025, A0A373FBN2), pncB (DZC30_08445, A0A373FPY3), pncB2_1 (NCTC10698_00957, A0A8B4S0E0), pncB2_2 (NCTC10698_01788, A0A8B4S3N8)
  5-phospho-alpha-D-ribose 1-diphosphate + nicotinate + ATP + H2O = nicotinate beta-D-ribonucleotide + ADP + phosphate + diphosphate [RHEA:36163]

Sub-pathway: quinolinate from L-kynurenine
Step 2 of 3: kynureninase (EC 3.7.1.3). Genes: kynU (DZC30_05380, A0A373FPU7)
  L-kynurenine + H2O = anthranilate + L-alanine + H(+) [RHEA:16813]
  3-hydroxy-L-kynurenine + H2O = 3-hydroxyanthranilate + L-alanine + H(+) [RHEA:25143]
Step 2 of 3: kynureninase (EC 3.7.1.3). Genes: kynU (NCTC10698_04088, A0A8B4S8B7)
  3-hydroxy-L-kynurenine + H2O = 3-hydroxyanthranilate + L-alanine + H(+) [RHEA:25143]
  L-kynurenine + H2O = anthranilate + L-alanine + H(+) [RHEA:16813]

Sub-pathway: quinolinate from iminoaspartate
Step 1 of 1: quinolinate synthase (EC 2.5.1.72). Genes: nadA (DZC30_05440, A0A373FQ26), nadA (NCTC10698_04104, A0A8B4S7T0)
  iminosuccinate + dihydroxyacetone phosphate = quinolinate + phosphate + 2 H2O + H(+) [RHEA:25888]

Sub-pathway: nicotinate D-ribonucleotide from quinolinate
Step 1 of 1: nicotinate-nucleotide diphosphorylase (carboxylating) (EC 2.4.2.19). Genes: DZC30_14950 (A0A373FGM2), nadC (NCTC10698_04475, A0A8B4S8G8)
  nicotinate beta-D-ribonucleotide + CO2 + diphosphate = quinolinate + 5-phospho-alpha-D-ribose 1-diphosphate + 2 H(+) [RHEA:12733]
